Pathway: Streptomycin biosynthesis - Thalassotalea fonticola
KEGG pathway tft00521
Organism: Thalassotalea fonticola (Prokaryotes > Bacteria > other Gammaproteobacteria > Thalassotalea)
The steps and any description are KEGG's general ones. This genome's genes are matched to them by orthology.
Only part of this genome's gene assignments is listed here.
Class: Metabolism > Biosynthesis of other secondary metabolites

Streptomycin is an aminocyclitol-aminoglycoside antibiotic produced by Streptomyces griseus. Streptomycin consists of aminocyclitol (streptidine), 6-deoxyhexose (streptose), and N-methyl-L-glucosamine moieties, which are formed by independent biosynthetic pathways. All of the moieties are derived from D-glucose. The streptidine moiety is synthesized via myo-inositol, which is then oxidized at C-1 and transaminated to give scyllo-inosamine. After phosphorylation, the compound is transamidinated by arginine. The same procedure is repeated at the C-3 position. The streptose moiety is made from D-glucose via a dTDP-glucose pathway. The exact biosynthetic route for the N-methyl-L-glucosamine moiety is unknown, though the biosynthetic gene cluster have been proposed.

dTDP-L-Rha biosynthesis, Glc-1P => dTDP-L-Rha (module M00793, partly present)
Step 1: D-Glucose 1-phosphate => dTDP-glucose. dTTP + D-Glucose 1-phosphate <=> Diphosphate + dTDP-glucose (R02328, EC 2.7.7.24). Catalysed by glucose-1-phosphate thymidylyltransferase: rfbA (RI844_07130).
Step 2: dTDP-glucose => dTDP-4-oxo-6-deoxy-D-glucose. dTDP-glucose <=> dTDP-4-oxo-6-deoxy-D-glucose + H2O (R06513, EC 4.2.1.46). Catalysed by dTDP-glucose 4,6-dehydratase: rfbB (RI844_07135).
Step 3: dTDP-4-oxo-6-deoxy-D-glucose => dTDP-4-dehydro-beta-L-rhamnose. Reaction R06514.
Step 4: dTDP-4-dehydro-beta-L-rhamnose => dTDP-L-rhamnose. Reaction R02777.

Further reactions
  D-Glucose 1-phosphate <=> D-Glucose 6-phosphate (R08639, EC 5.4.2.2). Catalysed by phosphoglucomutase: pgm (RI844_02965).
  1D-myo-Inositol 3-phosphate => myo-Inositol. 1D-myo-Inositol 3-phosphate + H2O <=> myo-Inositol + Orthophosphate (R01187, EC 3.1.3.25). Catalysed by myo-inositol-1(or 4)-monophosphatase: suhB (RI844_18760).
